Organism: Rouxiella aceris. Proteins placed by automatic annotation (unreviewed entries).

Member: ADP-glyceromanno-heptose 6-epimerase (EC 5.1.3.20). Genes: rfaD (GW590_21580, A0A848MQZ4)
  ADP-D-glycero-beta-D-manno-heptose = ADP-L-glycero-beta-D-manno-heptose [RHEA:17577]
Member: D-glycero-beta-D-manno-heptose-7-phosphate kinase (EC 2.7.1.167); D-glycero-beta-D-manno-heptose 1-phosphate adenylyltransferase (EC 2.7.7.70). Genes: hldE (GW590_02560, A0A848MF78)
  D-glycero-beta-D-manno-heptose 7-phosphate + ATP = D-glycero-beta-D-manno-heptose 1,7-bisphosphate + ADP + H(+) [RHEA:27473]
  D-glycero-beta-D-manno-heptose 1-phosphate + ATP + H(+) = ADP-D-glycero-beta-D-manno-heptose + diphosphate [RHEA:27465]
Member: lipid IVA 3-deoxy-D-manno-octulosonic acid transferase (EC 2.4.99.12); (Kdo)-lipid IVA 3-deoxy-D-manno-octulosonic acid transferase (EC 2.4.99.13). Genes: waaA (GW590_21535, A0A848MRF5)
  lipid IVA (E. coli) + CMP-3-deoxy-beta-D-manno-octulosonate = alpha-Kdo-(2->6)-lipid IVA (E. coli) + CMP + H(+) [RHEA:28066]
  alpha-Kdo-(2->6)-lipid IVA (E. coli) + CMP-3-deoxy-beta-D-manno-octulosonate = alpha-Kdo-(2->4)-alpha-Kdo-(2->6)-lipid IVA (E. coli) + CMP + H(+) [RHEA:28062]

Pathway: LPS core biosynthesis (bacterial outer membrane biogenesis) in Rouxiella aceris.
